Minicystis-rosea (paromita98/RECONSTRUCTION-OF-GENOME-SCALE-METABOLIC-MODEL): L-arginine degradation X (arginine monooxygenase pathway)
Organism: Minicystis rosea
9 reactions and 1 gene.

1. Acetamide amidohydrolase (rxn00231_c0), EC 3.5.1.4
   H2O + Acetamide => NH3 + Acetate  (cytosol)

2. L-Arginine:oxygen 2-oxidoreductase (decarboxylating) (rxn00401_c0), EC 1.13.12.1
   O2 + L-Arginine => CO2 + H2O + 4-Guanidinobutanamide  (cytosol)
   Genes: NZ_CP016211_1_184068_185981

3. 4-Guanidinobutanamide amidohydrolase (rxn02275_c0), EC 3.5.1.4
   H2O + 4-Guanidinobutanamide => NH3 + 4-Guanidinobutanoate  (cytosol)

4. 4-Guanidinobutanoate amidinohydrolase (rxn01462_c0), EC 3.5.3.7
   H2O + 4-Guanidinobutanoate => Urea + GABA  (cytosol)

5. 2-phenylacetamide amidohydrolase (rxn01843_c0), EC 3.5.1.4
   H+ + H2O + 2-Phenylacetamide => NH3 + PACT  (cytosol)

6. Indole-3-acetamide amidohydrolase (rxn02222_c0), EC 3.5.1.4
   H2O + Indole-3-acetamide => NH3 + Indoleacetate  (cytosol)

7. AMID5 (rxn03839_c0), EC 3.5.1.4
   H2O + Acrylamide => NH3 + Acrylate  (cytosol)

8. Acylamide aminohydrolase (rxn03869_c0), EC 3.5.1.4
   H2O + Benzamide => NH3 + Benzoate  (cytosol)

9. Monocarboxylic acid amide amidohydrolase (rxn06522_c0), EC 3.5.1.4
   H2O + Monocarboxylic acid amide => NH3 + Carboxylic acid  (cytosol)